RNA biosynthesis > RNA polymerase II-dependent transcription > transcription co-activation > MEDIATOR complex
Davidia involucrata, MapMan bin assignment (PLAZA 5.0)

Identifier: 15.3.4.4
Parent bin: RNA biosynthesis > RNA polymerase II-dependent transcription > transcription co-activation
Child terms with annotated genes: RNA biosynthesis > RNA polymerase II-dependent transcription > transcription co-activation > MEDIATOR complex > head module (20); RNA biosynthesis > RNA polymerase II-dependent transcription > transcription co-activation > MEDIATOR complex > middle module (9); RNA biosynthesis > RNA polymerase II-dependent transcription > transcription co-activation > MEDIATOR complex > tail module (18); RNA biosynthesis > RNA polymerase II-dependent transcription > transcription co-activation > MEDIATOR complex > regulatory kinase module (10); RNA biosynthesis > RNA polymerase II-dependent transcription > transcription co-activation > MEDIATOR complex > other components (6)

RNA biosynthesis > RNA polymerase II-dependent transcription > transcription co-activation > MEDIATOR complex > head module (20):
- Dinv07635
- Dinv09182
- Dinv13959
- Dinv21500
- Dinv23158
- Dinv24235
- Dinv28784
- Dinv29757
- Dinv30416
- Dinv33060
- Dinv36026
- Dinv36541
- Dinv37783
- Dinv37956
- Dinv41526
- Dinv42376
- Dinv42877
- Dinv43223
- Dinv44016
- Dinv44073

RNA biosynthesis > RNA polymerase II-dependent transcription > transcription co-activation > MEDIATOR complex > middle module (9):
- Dinv07271
- Dinv18010
- Dinv21889
- Dinv24030
- Dinv25025
- Dinv34527
- Dinv34531
- Dinv37242
- Dinv38179

RNA biosynthesis > RNA polymerase II-dependent transcription > transcription co-activation > MEDIATOR complex > tail module (18):
Dinv07537, Dinv08152, Dinv08153, Dinv14375, Dinv16926, Dinv18635, Dinv20302, Dinv20752, Dinv20758, Dinv23543, Dinv26250, Dinv31533, Dinv31992, Dinv32963, Dinv38382, Dinv38383, Dinv40538, Dinv42084

RNA biosynthesis > RNA polymerase II-dependent transcription > transcription co-activation > MEDIATOR complex > regulatory kinase module (10):
Dinv14524, Dinv43816, Dinv06519, Dinv08214, Dinv30328, Dinv33723, Dinv43815, Dinv39954, Dinv32483, Dinv39953

RNA biosynthesis > RNA polymerase II-dependent transcription > transcription co-activation > MEDIATOR complex > other components (6):
Dinv04490, Dinv08254, Dinv09439, Dinv21122, Dinv21482, Dinv40427
